Organism: Halonotius roseus. Proteins placed by automatic annotation (unreviewed entries).

Sub-pathway: cob(II)yrinate a,c-diamide from sirohydrochlorin (anaerobic route)
Step 10 of 10: cobyrinate a,c-diamide synthase (glutamine-hydrolyzing) (EC 6.3.5.11). Genes: cbiA (EWF95_12180, A0A544QKH7)
  cob(II)yrinate + 2 L-glutamine + 2 ATP + 2 H2O = cob(II)yrinate a,c diamide + 2 L-glutamate + 2 ADP + 2 phosphate + 2 H(+) [RHEA:26289]

Sub-pathway: adenosylcobalamin from cob(II)yrinate a,c-diamide
Step 7 of 7: adenosylcobinamide-GDP ribazoletransferase (EC 2.7.8.26). Genes: cobS (EWF95_04965, A0A544QSW2)
  alpha-ribazole + adenosylcob(III)inamide-GDP = adenosylcob(III)alamin + GMP + H(+) [RHEA:16049]
  alpha-ribazole 5'-phosphate + adenosylcob(III)inamide-GDP = adenosylcob(III)alamin 5'-phosphate + GMP + H(+) [RHEA:23560]

Not placed at a step:
Member: threonine-phosphate decarboxylase (EC 4.1.1.81). Genes: EWF95_04955 (A0A544QS52)
  O-phospho-L-threonine + H(+) = (R)-1-aminopropan-2-yl phosphate + CO2 [RHEA:11492]
Other members. Genes: EWF95_12200 (A0A544QKJ9), EWF95_12145 (A0A544QKN8), cobJ (EWF95_12140, A0A544QKP0), EWF95_12195 (A0A544QKP6), cobD (EWF95_04970, A0A544QS51), cobQ (EWF95_04945, A0A544QS68)

Pathway: adenosylcobalamin biosynthesis (cofactor biosynthesis) in Halonotius roseus.
